Chorismate biosynthesis in Flavobacterium haoranii

Class: Metabolic intermediate biosynthesis. Proteins placed by automatic annotation (unreviewed entries).

Sub-pathway: chorismate from D-erythrose 4-phosphate and phosphoenolpyruvate
Step 3 of 7: 3-dehydroquinate dehydratase (EC 4.2.1.10). Genes: aroQ (SAMN05444337_0087, A0A1M6BFY7)
  3-dehydroquinate = 3-dehydroshikimate + H2O [RHEA:21096]
Step 5 of 7: shikimate kinase (EC 2.7.1.71). Genes: aroK (SAMN05444337_0029, A0A1M6B8Z5)
  shikimate + ATP = 3-phosphoshikimate + ADP + H(+) [RHEA:13121]
Step 6 of 7: 3-phosphoshikimate 1-carboxyvinyltransferase (EC 2.5.1.19). Genes: aroA (SAMN05444337_0612, A0A1M6DDX4)
  3-phosphoshikimate + phosphoenolpyruvate = 5-O-(1-carboxyvinyl)-3-phosphoshikimate + phosphate [RHEA:21256]
Step 7 of 7: chorismate synthase (EC 4.2.3.5). Genes: aroC (SAMN05444337_1620, A0A1M6HRA7)
  5-O-(1-carboxyvinyl)-3-phosphoshikimate = chorismate + phosphate [RHEA:21020]
